D-alanine biosynthesis in Pacificibacter maritimus

Class: Amino-acid biosynthesis. Proteins placed by automatic annotation (unreviewed entries).

Sub-pathway: D-alanine from L-alanine
Step 1 of 1: alanine racemase (EC 5.1.1.1). Genes: EDD53_0245 (A0A3N4UKK1)
  L-alanine = D-alanine [RHEA:20249]
